Organism: Clostridium tyrobutyricum DIVETGP. Proteins placed by automatic annotation (unreviewed entries).

Member: beta-ketoacyl-[acyl-carrier-protein] synthase III (EC 2.3.1.180); branched-chain beta-ketoacyl-[acyl-carrier-protein] synthase (EC 2.3.1.300). Genes: fabH (CTDIVETGP_2034, W6N904)
  malonyl-[ACP] + acetyl-CoA + H(+) = 3-oxobutanoyl-[ACP] + CO2 + CoA [RHEA:12080]
  2-methylpropanoyl-CoA + malonyl-[ACP] + H(+) = 4-methyl-3-oxopentanoyl-[ACP] + CO2 + CoA [RHEA:42268]
  3-methylbutanoyl-CoA + malonyl-[ACP] + H(+) = 5-methyl-3-oxohexanoyl-[ACP] + CO2 + CoA [RHEA:42272]
  (2S)-2-methylbutanoyl-CoA + malonyl-[ACP] + H(+) = (4S)-4-methyl-3-oxohexanoyl-[ACP] + CO2 + CoA [RHEA:42276]
Member: 3-oxoacyl-[acyl-carrier-protein] reductase (EC 1.1.1.100). Genes: CTDIVETGP_2037 (W6NIV6)
  a (3R)-hydroxyacyl-[ACP] + NADP(+) = a 3-oxoacyl-[ACP] + NADPH + H(+) [RHEA:17397]
Member: beta-ketoacyl-[acyl-carrier-protein] synthase I (EC 2.3.1.41); beta-ketoacyl-[acyl-carrier-protein] synthase II (EC 2.3.1.179). Genes: CTDIVETGP_2038 (W6N5T7)
  a fatty acyl-[ACP] + malonyl-[ACP] + H(+) = a 3-oxoacyl-[ACP] + holo-[ACP] + CO2 [RHEA:22836]
  (9Z)-hexadecenoyl-[ACP] + malonyl-[ACP] + H(+) = 3-oxo-(11Z)-octadecenoyl-[ACP] + holo-[ACP] + CO2 [RHEA:55040]
Other members. Genes: acpP (CTDIVETGP_0208, W6N1K7), CTDIVETGP_2791 (W6N870), CTDIVETGP_2039 (W6N909)

Pathway: fatty acid biosynthesis (lipid metabolism) in Clostridium tyrobutyricum DIVETGP.
